Organism: Morchella conica CCBAS932. Proteins placed by automatic annotation (unreviewed entries).

Sub-pathway: glycerone phosphate from glycerol (oxidative route)
Step 2 of 2: glycerone kinase (EC 2.7.1.29); triokinase (EC 2.7.1.28). Genes: P167DRAFT_501281 (A0A3N4KZD0)
  dihydroxyacetone + ATP = dihydroxyacetone phosphate + ADP + H(+) [RHEA:15773]
  D-glyceraldehyde + ATP = D-glyceraldehyde 3-phosphate + ADP + H(+) [RHEA:13941]

Pathway: glycerol fermentation (polyol metabolism) in Morchella conica CCBAS932.
